# Nt5e
Organism: Mus musculus (translated from human by orthology)
Evidence: text mining, prediction, high-throughput screens or automatic expansion of pathway diagrams; not curated as such by hand
Identifier: Q61503
Protein name: 5'-nucleotidase

Text-mined or predicted regulation:
- Tcf7 induces transcription of Nt5e [TFactS, DoRothEA confidence D; PMID 15149841]
- Znf263 (Zinc finger protein 263) induces transcription of Nt5e [ExTRI; PMID 12087179]
- Transcription factors without a cited paper, each regulates transcription of Nt5e: Atf1, Atf2 [RegNetwork, TRED, DoRothEA confidence D]; Cebpa, Ctcf, Egr1, Foxa1, Gata2, Gata3, Hnf4a, Stat1, Tfap2c [PAZAR, DoRothEA confidence D]; E2f4 [HOCOMOCO, JASPAR, PAZAR, DoRothEA confidence C]; Elf3, Foxm1, Meis1, Pax6 [ReMap, DoRothEA confidence D]; Esr1 [ARACNe-GTEx, RegNetwork, TRED, DoRothEA confidence D]